7,8-dihydroneopterin triphosphate biosynthesis in Allorhodopirellula solitaria

Class: Cofactor biosynthesis. Proteins placed by automatic annotation (unreviewed entries).

Sub-pathway: 7,8-dihydroneopterin triphosphate from GTP
Step 1 of 1: GTP cyclohydrolase I (EC 3.5.4.16). Genes: folE2 (CA85_18050, A0A5C5YCA0), folE (CA85_12840, A0A5C5YHP5)
  GTP + H2O = 7,8-dihydroneopterin 3'-triphosphate + formate + H(+) [RHEA:17473]
